Organism: Chenopodium quinoa
Source: MapMan bin assignment (PLAZA 5.0)

Genes assigned to this bin (2):
- AUR62008898
- AUR62031810

MapMan bin: External stimuli response > light > red/far red light > transcriptional regulator (PIF)
Identifier: 26.1.1.7
Parent bin: External stimuli response > light > red/far red light
